Vitamins and Cofactor Biosynthesis in Carnobacterium gallinarum DSM 4847 MT44
Subsystem of EMBL GEMs Carnobacterium gallinarum DSM 4847 MT44, a genome-scale metabolic model of Carnobacterium gallinarum DSM 4847 MT44. It holds 5 reactions and 2 genes.
The model file names no subsystems; reactions are grouped by the subsystem or pathway that their identifiers have in BiGG, VMH, KEGG or MetaCyc, so a group may be only a fragment of its pathway.

- 4-Amino-5-hydroxymethyl-2-methylpyrimidine + CTP => 4-Amino-2-methyl-5-phosphomethylpyrimidine + CDP + H+ in the cytosol. Hydroxymethylpyrimidine kinase (CTP), encoded by WP_034563850.1.
- 4-Amino-5-hydroxymethyl-2-methylpyrimidine + UTP => 4-Amino-2-methyl-5-phosphomethylpyrimidine + H+ + UDP in the cytosol. Hydroxymethylpyrimidine kinase (UTP), encoded by WP_034563850.1.
- 4-Amino-5-hydroxymethyl-2-methylpyrimidine + GTP => 4-Amino-2-methyl-5-phosphomethylpyrimidine + GDP + H+ in the cytosol. Hydroxymethylpyrimidine kinase (GTP), encoded by WP_034563850.1.
- 2-C-methyl-D-erythritol 2,4-cyclodiphosphate + H+ + Ferredoxin (reduced form 4:2) => 1-hydroxy-2-methyl-2-(E)-butenyl 4-diphosphate + H2O + Ferredoxin (oxidized form 4:2) in the cytosol. 2C-methyl-D-erythritol 2,4 cyclodiphosphate dehydratase, no gene assigned.
- D-4'-Phosphopantothenate + CTP + L-Cysteine => N-((R)-4-Phosphopantothenoyl)-L-cysteine + CDP + H+ + Phosphate in the cytosol. Phosphopantothenate-cysteine ligase (EC 6.3.2.5), encoded by WP_034559467.1.